Organism: Rhabdornis inornatus. Proteins placed by automatic annotation (unreviewed entries).

Sub-pathway: (R)-noradrenaline from dopamine
Step 1 of 1: dopamine beta-monooxygenase (EC 1.14.17.1). Genes: Dbh (RHAINO_R00938, A0A7K9LC04)
  dopamine + 2 L-ascorbate + O2 = (R)-noradrenaline + 2 monodehydro-L-ascorbate radical + H2O [RHEA:19117]

Pathway: (R)-noradrenaline biosynthesis (catecholamine biosynthesis) in Rhabdornis inornatus.
